Organism: Gryllotalpicola protaetiae. Proteins placed by automatic annotation (unreviewed entries).

Other members. Genes: pgsA (D7I44_14020, A0A387BU18)

Pathway: phospholipid metabolism (lipid metabolism) in Gryllotalpicola protaetiae.
